Pathway: Pyrimidine metabolism - Weissella tructae WS08
KEGG pathway wce00240
Organism: Weissella tructae WS08 (Prokaryotes > Bacteria > Bacilli > Weissella)
Projected from a reference pathway through KEGG orthologs, so not all of it need apply to this organism.
Only part of this genome's gene assignments is listed here.
Class: Metabolism > Nucleotide metabolism

Pyrimidine deoxyribonucleotide biosynthesis, UDP => dTTP (module M00938, complete in this genome):
1. UDP => dUDP. dUDP + Thioredoxin disulfide + H2O <=> Thioredoxin + UDP (R02018, EC 1.17.4.1). Catalysed by ribonucleoside-diphosphate reductase alpha chain: WS08_0270; ribonucleoside-diphosphate reductase beta chain: WS08_0271.
2. dUDP <=> dUTP. ATP + dUDP <=> ADP + dUTP (R02331, EC 2.7.4.6). Catalysed by nucleoside-diphosphate kinase: WS08_0636.
3. dUTP => dUMP. dUTP + H2O <=> dUMP + Diphosphate (R02100, EC 3.6.1.23). Catalysed by dUTP diphosphatase: WS08_1014.
4. dUMP => dTMP. dUMP + 5,10-Methylenetetrahydrofolate <=> Dihydrofolate + dTMP (R02101, EC 2.1.1.45). Catalysed by thymidylate synthase: WS08_0231.
5. dTMP => dTDP. ATP + dTMP <=> ADP + dTDP (R02094, EC 2.7.4.9). Catalysed by dTMP kinase: WS08_1108.
6. dTDP <=> dTTP. ATP + dTDP <=> ADP + dTTP (R02093, EC 2.7.4.6). Catalysed by nucleoside-diphosphate kinase: WS08_0636.

Pyrimidine ribonucleotide biosynthesis, UMP => UDP/UTP,CDP/CTP (module M00052, complete in this genome):
1. UMP <=> UDP. ATP + UMP <=> ADP + UDP (R00158, EC 2.7.4.22). Catalysed by uridylate kinase: WS08_0755.
2. UDP <=> UTP. ATP + UDP <=> ADP + UTP (R00156, EC 2.7.4.6). Catalysed by nucleoside-diphosphate kinase: WS08_0636.
3. UTP => CTP. ATP + UTP + Ammonia <=> ADP + Orthophosphate + CTP (R00571, EC 6.3.4.2). Catalysed by CTP synthase: WS08_0061. Alternatively: ATP + UTP + L-Glutamine + H2O <=> ADP + Orthophosphate + CTP + L-Glutamate (R00573, EC 6.3.4.2). Catalysed by CTP synthase: WS08_0061.
4. CTP <=> CDP. ATP + CDP <=> ADP + CTP (R00570, EC 2.7.4.6). Catalysed by nucleoside-diphosphate kinase: WS08_0636.

Deoxyribonucleotide biosynthesis, ADP/GDP/CDP/UDP => dATP/dGTP/dCTP/dUTP (module M00053, complete in this genome):
1. ADP => dADP. dADP + Thioredoxin disulfide + H2O <=> Thioredoxin + ADP (R02017, EC 1.17.4.1). Catalysed by ribonucleoside-diphosphate reductase alpha chain: WS08_0270; ribonucleoside-diphosphate reductase beta chain: WS08_0271.
2. dADP => dATP. ATP + dADP <=> ADP + dATP (R01137, EC 2.7.4.6). Catalysed by nucleoside-diphosphate kinase: WS08_0636.
3. New starting compound: GDP => dGDP. dGDP + Thioredoxin disulfide + H2O <=> GDP + Thioredoxin (R02019, EC 1.17.4.1). Catalysed by ribonucleoside-diphosphate reductase alpha chain: WS08_0270; ribonucleoside-diphosphate reductase beta chain: WS08_0271.
4. dGDP => dGTP. ATP + dGDP <=> ADP + dGTP (R01857, EC 2.7.4.6). Catalysed by nucleoside-diphosphate kinase: WS08_0636.
5. New starting compound: CDP => dCDP. dCDP + Thioredoxin disulfide + H2O <=> Thioredoxin + CDP (R02024, EC 1.17.4.1). Catalysed by ribonucleoside-diphosphate reductase alpha chain: WS08_0270; ribonucleoside-diphosphate reductase beta chain: WS08_0271.
6. dCDP <=> dCTP. ATP + dCDP <=> ADP + dCTP (R02326, EC 2.7.4.6). Catalysed by nucleoside-diphosphate kinase: WS08_0636.
7. New starting compound: UDP => dUDP. Reaction R02018 (WS08_0270, WS08_0271), as in step 1 of module M00938.
8. dUDP <=> dUTP. Reaction R02331 (WS08_0636), as in step 2 of module M00938.

De novo pyrimidine biosynthesis, glutamine (+ PRPP) => UMP (module M00051, partly present):
1. L-Glutamine => Carbamoyl phosphate. 2 ATP + L-Glutamine + HCO3- + H2O <=> 2 ADP + Orthophosphate + L-Glutamate + Carbamoyl phosphate (R00575, EC 6.3.5.5). Catalysed by carbamoyl-phosphate synthase large subunit: WS08_0216, WS08_0866; carbamoyl-phosphate synthase small subunit: WS08_0215, WS08_0867.
2. Carbamoyl phosphate => N-Carbamoyl-L-aspartate. Carbamoyl phosphate + L-Aspartate <=> Orthophosphate + N-Carbamoyl-L-aspartate (R01397, EC 2.1.3.2). Catalysed by aspartate carbamoyltransferase catalytic subunit: WS08_0213.
3. N-Carbamoyl-L-aspartate <=> (S)-Dihydroorotate. (S)-Dihydroorotate + H2O <=> N-Carbamoyl-L-aspartate (R01993, EC 3.5.2.3). Catalysed by dihydroorotase: WS08_0214.
4. (S)-Dihydroorotate <=> Orotate. (S)-Dihydroorotate + Fumarate <=> Orotate + Succinate (R01867, EC 1.3.98.1). Catalysed by dihydroorotate dehydrogenase (fumarate): WS08_0824.
5. Orotate + 5-Phospho-alpha-D-ribose 1-diphosphate <=> Orotidine 5'-phosphate. Orotidine 5'-phosphate + Diphosphate <=> Orotate + 5-Phospho-alpha-D-ribose 1-diphosphate (R01870, EC 2.4.2.10). Catalysed by orotate phosphoribosyltransferase: WS08_0218.
6. Orotidine 5'-phosphate => UMP. Orotidine 5'-phosphate <=> UMP + CO2 (R00965, EC 4.1.1.23). Catalysed by orotidine-5'-phosphate decarboxylase: WS08_0217.

Further reactions:
Uracil => UMP. UMP + Diphosphate <=> Uracil + 5-Phospho-alpha-D-ribose 1-diphosphate (R00966, EC 2.4.2.9). Catalysed by uracil phosphoribosyltransferase: WS08_1140; pyrimidine operon attenuation protein / uracil phosphoribosyltransferase: WS08_0868.
UMP => Uridine. UMP + H2O <=> Uridine + Orthophosphate (R00963, EC 3.1.3.5). Catalysed by 5'-nucleotidase: WS08_0377.
Uridine => UMP. ATP + Uridine <=> ADP + UMP (R00964, EC 2.7.1.48). Catalysed by uridine kinase: WS08_0494.
Uridine => UMP. UTP + Uridine <=> UDP + UMP (R00967). Catalysed by uridine kinase: WS08_0494.
Uridine => UMP. GTP + Uridine <=> GDP + UMP (R00968, EC 2.7.1.48). Catalysed by uridine kinase: WS08_0494.
Uridine => UMP. ITP + Uridine <=> IDP + UMP (R00970). Catalysed by uridine kinase: WS08_0494.
Uridine => UMP. dGTP + Uridine <=> dGDP + UMP (R01880). Catalysed by uridine kinase: WS08_0494.
Uridine => UMP. dTTP + Uridine <=> dTDP + UMP (R02097). Catalysed by uridine kinase: WS08_0494.
Uridine => UMP. dCTP + Uridine <=> dCDP + UMP (R02327). Catalysed by uridine kinase: WS08_0494.
Uridine => UMP. dUTP + Uridine <=> dUDP + UMP (R02332). Catalysed by uridine kinase: WS08_0494.
dUMP => dUDP. ATP + dUMP <=> ADP + dUDP (R02098, EC 2.7.4.9). Catalysed by dTMP kinase: WS08_1108.
dUMP => Deoxyuridine. dUMP + H2O <=> Deoxyuridine + Orthophosphate (R02102, EC 3.1.3.5). Catalysed by 5'-nucleotidase: WS08_0377.
Deoxyuridine => dUMP. ATP + Deoxyuridine <=> ADP + dUMP (R02099, EC 2.7.1.21). Catalysed by thymidine kinase: WS08_1145.
dTMP => Thymidine. dTMP + H2O <=> Thymidine + Orthophosphate (R01569, EC 3.1.3.5). Catalysed by 5'-nucleotidase: WS08_0377.
Thymidine => dTMP. ATP + Thymidine <=> ADP + dTMP (R01567, EC 2.7.1.21). Catalysed by thymidine kinase: WS08_1145.
Cytidine => CMP. ATP + Cytidine <=> ADP + CMP (R00513, EC 2.7.1.48). Catalysed by uridine kinase: WS08_0494.
CMP => Cytidine. CMP + H2O <=> Cytidine + Orthophosphate (R00511, EC 3.1.3.5). Catalysed by 5'-nucleotidase: WS08_0377.
Cytidine => CMP. UTP + Cytidine <=> UDP + CMP (R00516). Catalysed by uridine kinase: WS08_0494.
CMP <=> CDP. ATP + CMP <=> ADP + CDP (R00512, EC 2.7.4.25). Catalysed by CMP/dCMP kinase: WS08_0723.
dCMP => dUMP. dCMP + H2O <=> dUMP + Ammonia (R01663, EC 3.5.4.12). Catalysed by dCMP deaminase: WS08_0230.
dCMP => Deoxycytidine. dCMP + H2O <=> Deoxycytidine + Orthophosphate (R01664, EC 3.1.3.5). Catalysed by 5'-nucleotidase: WS08_0377.
dCMP <=> dCDP. ATP + dCMP <=> ADP + dCDP (R01665, EC 2.7.4.25). Catalysed by CMP/dCMP kinase: WS08_0723.
2'-Deoxy-5-hydroxymethylcytidine-5'-diphosphate => 2'-Deoxy-5-hydroxymethylcytidine-5'-triphosphate. 2'-Deoxy-5-hydroxymethylcytidine-5'-diphosphate + ATP <=> 2'-Deoxy-5-hydroxymethylcytidine-5'-triphosphate + ADP (R00139, EC 2.7.4.6). Catalysed by nucleoside-diphosphate kinase: WS08_0636.
Deoxycytidine => Deoxyuridine. Deoxycytidine + H2O <=> Deoxyuridine + Ammonia (R02485, EC 3.5.4.5). Catalysed by cytidine deaminase: WS08_0844.
Cytidine => CMP. GTP + Cytidine <=> GDP + CMP (R00517, EC 2.7.1.48). Catalysed by uridine kinase: WS08_0494.
Cytidine => CMP. dATP + Cytidine <=> dADP + CMP (R01548). Catalysed by uridine kinase: WS08_0494.
Cytidine => Uridine. Cytidine + H2O <=> Uridine + Ammonia (R01878, EC 3.5.4.5). Catalysed by cytidine deaminase: WS08_0844.
Cytidine => CMP. dGTP + Cytidine <=> dGDP + CMP (R02091). Catalysed by uridine kinase: WS08_0494.
Cytidine => CMP. dCTP + Cytidine <=> dCDP + CMP (R02371). Catalysed by uridine kinase: WS08_0494.
Cytidine => CMP. dUTP + Cytidine <=> dUDP + CMP (R02372). Catalysed by uridine kinase: WS08_0494.
2',3'-Cyclic UMP => 3'-UMP. 2',3'-Cyclic UMP + H2O <=> 3'-UMP (R03538, EC 3.1.4.16). Catalysed by 2',3'-cyclic-nucleotide 2'-phosphodiesterase / 3'-nucleotidase: WS08_0880.
3'-UMP => Uridine. 3'-UMP + H2O <=> Uridine + Orthophosphate (R01877, EC 3.1.3.6). Catalysed by 2',3'-cyclic-nucleotide 2'-phosphodiesterase / 3'-nucleotidase: WS08_0880.
2',3'-Cyclic CMP => 3'-CMP. 2',3'-Cyclic CMP + H2O <=> 3'-CMP (R03929, EC 3.1.4.16). Catalysed by 2',3'-cyclic-nucleotide 2'-phosphodiesterase / 3'-nucleotidase: WS08_0880.
3'-CMP => Cytidine. 3'-CMP + H2O <=> Cytidine + Orthophosphate (R02370, EC 3.1.3.6). Catalysed by 2',3'-cyclic-nucleotide 2'-phosphodiesterase / 3'-nucleotidase: WS08_0880.

Modules complete in this genome:
Pyrimidine ribonucleotide biosynthesis, UMP => UDP/UTP,CDP/CTP (M00052)
Deoxyribonucleotide biosynthesis, ADP/GDP/CDP/UDP => dATP/dGTP/dCTP/dUTP (M00053)
Pyrimidine deoxyribonucleotide biosynthesis, UDP => dTTP (M00938)
